Secondary metabolism > terpenoids > terpene biosynthesis > mono-/sesquiterpene-/diterpene synthase
Brassica napus, MapMan bin assignment (PLAZA 5.0)

Identifier: 9.1.4.2
Parent bin: Secondary metabolism > terpenoids > terpene biosynthesis

Genes assigned to this bin (61):
- A03p29230
- A01p39250
- A03p38860
- C01p25820
- C01p14200
- A03p27200
- C03p82550
- C04p27170
- A01p39220
- C09p23880
- A03p38870
- C03p35270
- C09p20310
- A02p28480
- C07p45140
- C03p47080
- A03p52360
- C09p20860
- C02p45210
- A09p19050
- C06p28280
- A06p34760
- C03p32690
- A01p20560
- A08p14460
- C07p34830
- A09p21750
- A06p42490
- A10p15020
- C07p43730
- A09p16690
- A08p12670
- C04p26410
- C03p47050
- C07p34850
- C09p58010
- C07p50770
- C08p39430
- A01p11950
- C02p16080
- C07p25330
- C09p57990
- A03p68680
- C01p49890
- A08p14720
- C09p08240
- C09p27850
- A03p66660
- A03p68670
- A03p47060
- C07p50810
- C03p82520
- C05p52750
- A09p16880
- C07p34710
- A03p52340
- A04p12240
- A08p14870
- C05p35370
- C02p16590
- A06p42460
